# Pentose and glucuronate interconversions - Vulcanisaeta souniana
KEGG pathway vso00040
Organism: Vulcanisaeta souniana (Prokaryotes > Archaea > Thermoproteota > Vulcanisaeta)
Projected from a reference pathway through KEGG orthologs, so not all of it need apply to this organism.
Only part of this genome's gene assignments is listed here.
Class: Metabolism > Carbohydrate metabolism

Reactions:
  D-Xylulose <=> D-Xylulose 5-phosphate. ATP + D-Xylulose <=> ADP + D-Xylulose 5-phosphate (R01639, EC 2.7.1.17). Catalysed by xylulokinase: Vsou_02980.
  D-Mannonate <=> 2-Dehydro-3-deoxy-D-gluconate. D-Mannonate <=> 2-Dehydro-3-deoxy-D-gluconate + H2O (R05606, EC 4.2.1.8). Catalysed by mannonate dehydratase: uxuA (Vsou_26560).
  D-Altronate => 2-Dehydro-3-deoxy-D-gluconate. D-Altronate <=> 2-Dehydro-3-deoxy-D-gluconate + H2O (R01540, EC 4.2.1.7). Catalysed by altronate dehydratase small subunit: Vsou_17140; altronate dehydratase large subunit: uxaA (Vsou_17150).
  2-Dehydro-3-deoxy-D-xylonate => 2,5-Dioxopentanoate. 2-Dehydro-3-deoxy-D-xylonate <=> 2,5-Dioxopentanoate + H2O (R09186, EC 4.2.1.141). Catalysed by 2-dehydro-3-deoxy-D-arabinonate dehydratase: Vsou_17290.
  2,5-Dioxopentanoate => 2-Oxoglutarate. 2,5-Dioxopentanoate + NADP+ + H2O <=> 2-Oxoglutarate + NADPH + H+ (R00264, EC 1.2.1.26). Catalysed by 2,5-dioxopentanoate dehydrogenase: ycbD (Vsou_17280).
  4-Deoxy-L-threo-hex-4-enopyranuronate <=> 5-Dehydro-4-deoxy-D-glucuronate (R13196, EC 4.2.99.25). Catalysed by unsaturated pyranuronate lyase: Vsou_16220.
  D-Ribulose 1-phosphate <=> Glycerone phosphate + Glycolaldehyde (R12696, EC 4.1.2.17). Catalysed by L-fuculose-phosphate aldolase: Vsou_03050.
